Organism: Enterocloster lavalensis. Proteins placed by automatic annotation (unreviewed entries).

Sub-pathway: formate from pyruvate
Step 1 of 1: formate C-acetyltransferase (EC 2.3.1.54). Genes: SAMN05216313_11328 (A0A1I0GU00)
  formate + acetyl-CoA = pyruvate + CoA [RHEA:11844]

Pathway: pyruvate fermentation (fermentation) in Enterocloster lavalensis.
